Clusters of the STRING functional association network
Organism: Brettanomyces bruxellensis
Each line gives the genes, then the name.

A0A3F2XWN3, A0A3F2XWQ1, A0A3F2XWW2, A0A3F2XX67, A0A3F2XXC0, A0A3F2XZM0, A0A3F2XZQ1, MRPL23, A0A3F2Y051, A0A3F2Y096, A0A3F2Y0B6, MRPS16, A0A3F2Y0R0, A0A3F2Y124, A0A3F2Y164, A0A3F2Y1A1, A0A3F2Y1Q1, A0A3F2Y3P4, A0A3F2Y4L8, A0A3F2Y4Q7, A0A3F2Y514, A0A3F2Y687, A0A3F2Y741, A0A3F2Y7T8, A0A3F2Y7Z4, A0A3F2Y8E9, A0A3F2Y930, A0A3F2Y9P1 -> Organellar ribosome
A0A3F2XWN3, A0A3F2XX67, A0A3F2XXC0, A0A3F2XZM0, A0A3F2XZQ1, MRPL23, A0A3F2Y051, A0A3F2Y096, MRPS16, A0A3F2Y0R0, A0A3F2Y3P4, A0A3F2Y4L8, A0A3F2Y4Q7, A0A3F2Y514, A0A3F2Y8E9, A0A3F2Y930 -> Organellar small ribosomal subunit, and Organellar large ribosomal subunit
A0A3F2XXC0, A0A3F2XZQ1, A0A3F2Y051, A0A3F2Y096, MRPS16, A0A3F2Y3P4, A0A3F2Y514, A0A3F2Y8E9, A0A3F2Y930 -> Organellar small ribosomal subunit
A0A3F2XWN3, A0A3F2XX67, A0A3F2XZM0, MRPL23, A0A3F2Y0R0, A0A3F2Y4L8, A0A3F2Y4Q7 -> Organellar large ribosomal subunit
A0A3F2XWQ1, A0A3F2XWW2, A0A3F2Y0B6, A0A3F2Y164, A0A3F2Y1A1, A0A3F2Y687 -> Organellar large ribosomal subunit
BN3033_LOCUS60, A0A3F2XYH6, A0A3F2XZB5, A0A3F2Y180, A0A3F2Y6F3 -> Phosphorelay signal transduction system
BN3033_LOCUS43, BN3033_LOCUS86, A0A3F2Y106, A0A3F2Y1E1, A0A3F2Y1K0, A0A3F2Y1M2, A0A3F2Y3L3, A0A3F2Y504, A0A3F2Y523, A0A3F2Y5H7, A0A3F2Y5I1 -> Organellar small ribosomal subunit, and Peptidase inhibitor activity
A0A3F2Y106, A0A3F2Y1E1, A0A3F2Y3L3, A0A3F2Y504, A0A3F2Y5I1 -> Mixed, incl. Peptidase inhibitor activity, and Mitochondrial translational initiation
BN3033_LOCUS86, A0A3F2Y1K0, A0A3F2Y1M2, A0A3F2Y523, A0A3F2Y5H7 -> Iron/manganese superoxide dismutases, C-terminal domain, and Mitochondrial translational initiation
A0A3F2XWI1, A0A3F2Y4G0, A0A3F2Y4G5, A0A3F2Y7A4, A0A3F2Y945, A0A3F2Y951 -> Response to amino acid starvation, and C-terminal region of MMR_HSR1 domain
A0A3F2XW59, A0A3F2XWD7, A0A3F2XWI8, A0A3F2XX85, BN3033_LOCUS53, BN3033_LOCUS51, A0A3F2XYJ0, A0A3F2XYR4, A0A3F2XZN8, A0A3F2Y086, A0A3F2Y0M3, A0A3F2Y0Q8, A0A3F2Y190, URA7, A0A3F2Y2D3, A0A3F2Y311, A0A3F2Y3T1, A0A3F2Y499, A0A3F2Y4S7, A0A3F2Y4Y5, A0A3F2Y5C0, A0A3F2Y5P8, A0A3F2Y5R8, FRS2, A0A3F2Y6I0, BMT2, A0A3F2Y6Z3, ALA1, GUF1-2, A0A3F2Y8C0, A0A3F2Y8P8, SES1, A0A3F2Y9F6, A0A3F2Y9L8 -> tRNA aminoacylation for protein translation, and Peptidase C26
A0A3F2XW59, A0A3F2XWD7, A0A3F2XWI8, A0A3F2XX85, BN3033_LOCUS53, BN3033_LOCUS51, A0A3F2XYJ0, A0A3F2XZN8, A0A3F2Y086, A0A3F2Y0M3, A0A3F2Y0Q8, A0A3F2Y190, A0A3F2Y2D3, A0A3F2Y311, A0A3F2Y3T1, A0A3F2Y499, A0A3F2Y4S7, A0A3F2Y4Y5, A0A3F2Y5C0, A0A3F2Y5P8, A0A3F2Y5R8, A0A3F2Y6I0, A0A3F2Y6Z3, ALA1, A0A3F2Y8C0, A0A3F2Y8P8, SES1, A0A3F2Y9F6, A0A3F2Y9L8 -> tRNA aminoacylation for protein translation
A0A3F2XW59, A0A3F2XWD7, A0A3F2XWI8, BN3033_LOCUS53, A0A3F2XYJ0, A0A3F2XZN8, A0A3F2Y086, A0A3F2Y0M3, A0A3F2Y0Q8, A0A3F2Y311, A0A3F2Y3T1, A0A3F2Y499, A0A3F2Y4S7, A0A3F2Y4Y5, A0A3F2Y5C0, A0A3F2Y5P8, A0A3F2Y5R8, A0A3F2Y6I0, A0A3F2Y6Z3, ALA1, A0A3F2Y8C0, A0A3F2Y8P8, SES1 -> tRNA Aminoacylation
A0A3F2XW59, A0A3F2XWD7, A0A3F2XWI8, BN3033_LOCUS53, A0A3F2XYJ0, A0A3F2Y086, A0A3F2Y0M3, A0A3F2Y0Q8, A0A3F2Y311, A0A3F2Y3T1, A0A3F2Y499, A0A3F2Y4Y5, A0A3F2Y5C0, A0A3F2Y5P8, A0A3F2Y5R8, A0A3F2Y6Z3, A0A3F2Y8C0, SES1 -> tRNA Aminoacylation
A0A3F2XW59, A0A3F2XWD7, A0A3F2XWI8, BN3033_LOCUS53, A0A3F2Y0M3, A0A3F2Y0Q8, A0A3F2Y3T1, A0A3F2Y499, A0A3F2Y5P8, A0A3F2Y6Z3, A0A3F2Y8C0 -> Selenoamino acid metabolism, and Mitochondrial tRNA aminoacylation
A0A3F2XW59, A0A3F2XWD7, A0A3F2XWI8, BN3033_LOCUS53, A0A3F2Y5P8 -> Methionyl glutamyl tRNA synthetase complex, and leucyl-tRNA aminoacylation
A0A3F2Y0M3, A0A3F2Y0Q8, A0A3F2Y499, A0A3F2Y6Z3, A0A3F2Y8C0 -> Mitochondrial tRNA aminoacylation
A0A3F2Y086, A0A3F2Y311, A0A3F2Y4Y5, A0A3F2Y5R8, SES1 -> tyrosyl-tRNA aminoacylation, and tRNA synthetase class II core domain (G, H, P, S and T)
A0A3F2XZN8, A0A3F2Y4S7, A0A3F2Y6I0, ALA1, A0A3F2Y8P8 -> Histidyl-tRNA synthetase, and tRNA aminoacylation for mitochondrial protein translation
A0A3F2XYR4, URA7, FRS2, BMT2, GUF1-2 -> phenylalanyl-tRNA aminoacylation, and Peptidase C26
A0A3F2XYH7, A0A3F2XYJ7, A0A3F2Y5C8, A0A3F2Y5Y5, A0A3F2Y6E7, A0A3F2Y7N0 -> Mixed, incl. GPVI-mediated activation cascade, and Regulation of beta-glucan metabolic process
A0A3F2XWZ1, A0A3F2XX82, A0A3F2XY83, A0A3F2XYN0, A0A3F2XZ47, A0A3F2XZ89, A0A3F2XZK7, A0A3F2XZL7, A0A3F2XZY2, A0A3F2Y0N3, A0A3F2Y0X9, A0A3F2Y0Y3, A0A3F2Y169, A0A3F2Y177, A0A3F2Y1J7, A0A3F2Y1M0, A0A3F2Y1M9, A0A3F2Y1P6, A0A3F2Y1S1, A0A3F2Y299, A0A3F2Y2Y1, SPB1, A0A3F2Y3J3, A0A3F2Y3R7, A0A3F2Y440, A0A3F2Y4S0, A0A3F2Y534, MRT4, A0A3F2Y5F9, A0A3F2Y5H9, A0A3F2Y5K0, A0A3F2Y695, YTM1, NOP7, A0A3F2Y729, A0A3F2Y734, A0A3F2Y736, A0A3F2Y775, A0A3F2Y7P8, A0A3F2Y7W3, A0A3F2Y8E2, A0A3F2Y8R7, RPF2, A0A3F2Y944, A0A3F2Y9E5, A0A3F2Y9F4, A0A3F2Y9T0, A0A3F2Y9T7, A0A3F2YA87 -> Mixed, incl. Preribosome, large subunit precursor, and RNA helicase activity
A0A3F2XWZ1, A0A3F2XX82, A0A3F2XY83, A0A3F2XYN0, A0A3F2XZ47, A0A3F2XZK7, A0A3F2XZL7, A0A3F2XZY2, A0A3F2Y0N3, A0A3F2Y0X9, A0A3F2Y177, A0A3F2Y1J7, A0A3F2Y1M0, A0A3F2Y1M9, A0A3F2Y1P6, A0A3F2Y1S1, A0A3F2Y299, A0A3F2Y2Y1, SPB1, A0A3F2Y440, A0A3F2Y4S0, MRT4, A0A3F2Y5F9, A0A3F2Y5H9, A0A3F2Y5K0, A0A3F2Y695, YTM1, NOP7, A0A3F2Y729, A0A3F2Y734, A0A3F2Y736, A0A3F2Y775, A0A3F2Y7P8, A0A3F2Y7W3, A0A3F2Y8E2, A0A3F2Y8R7, RPF2, A0A3F2Y944, A0A3F2Y9E5, A0A3F2Y9F4, A0A3F2Y9T0, A0A3F2Y9T7, A0A3F2YA87 -> Preribosome, large subunit precursor, and RNA helicase activity
A0A3F2XX82, A0A3F2XY83, A0A3F2XYN0, A0A3F2XZ47, A0A3F2XZK7, A0A3F2XZL7, A0A3F2XZY2, A0A3F2Y0N3, A0A3F2Y0X9, A0A3F2Y177, A0A3F2Y1J7, A0A3F2Y1M0, A0A3F2Y1P6, A0A3F2Y1S1, A0A3F2Y2Y1, SPB1, A0A3F2Y440, A0A3F2Y4S0, MRT4, A0A3F2Y5F9, A0A3F2Y5H9, A0A3F2Y5K0, A0A3F2Y695, YTM1, NOP7, A0A3F2Y729, A0A3F2Y736, A0A3F2Y7P8, A0A3F2Y7W3, A0A3F2Y8E2, A0A3F2Y8R7, RPF2, A0A3F2Y9E5, A0A3F2Y9F4, A0A3F2Y9T7, A0A3F2YA87 -> Preribosome, large subunit precursor, and RNA helicase activity
A0A3F2XX82, A0A3F2XY83, A0A3F2XYN0, A0A3F2XZ47, A0A3F2XZK7, A0A3F2XZY2, A0A3F2Y0N3, A0A3F2Y0X9, A0A3F2Y177, A0A3F2Y1J7, A0A3F2Y1M0, A0A3F2Y1P6, A0A3F2Y1S1, A0A3F2Y2Y1, SPB1, A0A3F2Y440, A0A3F2Y4S0, MRT4, A0A3F2Y5F9, A0A3F2Y5H9, A0A3F2Y695, YTM1, NOP7, A0A3F2Y729, A0A3F2Y736, A0A3F2Y7P8, A0A3F2Y7W3, A0A3F2Y8E2, RPF2, A0A3F2Y9E5, A0A3F2YA87 -> Preribosome, large subunit precursor, and RNA helicase activity
A0A3F2XY83, A0A3F2XZ47, A0A3F2XZK7, A0A3F2XZY2, A0A3F2Y0N3, A0A3F2Y0X9, A0A3F2Y177, A0A3F2Y1J7, A0A3F2Y1M0, A0A3F2Y1S1, A0A3F2Y2Y1, A0A3F2Y440, MRT4, YTM1, NOP7, A0A3F2Y736, A0A3F2Y7P8, A0A3F2Y7W3, A0A3F2Y8E2, RPF2, A0A3F2Y9E5, A0A3F2YA87 -> Preribosome, large subunit precursor, and Brix domain
A0A3F2XZ47, A0A3F2XZY2, A0A3F2Y0N3, A0A3F2Y1J7, A0A3F2Y1S1, A0A3F2Y2Y1, MRT4, YTM1, NOP7, A0A3F2Y736, A0A3F2Y7P8, A0A3F2Y7W3, A0A3F2Y8E2, A0A3F2Y9E5, A0A3F2YA87 -> Preribosome, large subunit precursor
A0A3F2XZ47, A0A3F2Y1S1, A0A3F2Y2Y1, A0A3F2Y736, A0A3F2Y7P8, A0A3F2Y7W3 -> Preribosome, large subunit precursor
A0A3F2Y0N3, A0A3F2Y1J7, MRT4, A0A3F2Y8E2, A0A3F2Y9E5 -> Mixed, incl. GTP binding domain, and Ribosomal protein L10
A0A3F2XX82, A0A3F2XYN0, A0A3F2Y1P6, A0A3F2Y4S0, A0A3F2Y695 -> RNA recognition motif domain, and RNA helicase activity
A0A3F2XWZ1, A0A3F2Y1M9, A0A3F2Y299, A0A3F2Y734, A0A3F2Y944 -> Mixed, incl. Regulation of ribosome biogenesis, and This short domain is found at the C-terminus of many helicase proteins.
A0A3F2XYP6, A0A3F2XZC1, A0A3F2XZX8, A0A3F2XZZ7, A0A3F2Y117, A0A3F2Y154, TIF6, A0A3F2Y1D1, A0A3F2Y5I5, A0A3F2Y6I5, A0A3F2Y6Y9, A0A3F2Y8H5, A0A3F2Y8I4 -> Mixed, incl. Ribosomal large subunit binding, and protein-RNA complex remodeling
A0A3F2XYP6, A0A3F2XZX8, TIF6, A0A3F2Y5I5, A0A3F2Y6I5, A0A3F2Y6Y9, A0A3F2Y8I4 -> Mixed, incl. protein-RNA complex remodeling, and Ribosomal large subunit binding
A0A3F2XZZ7, A0A3F2Y117, A0A3F2Y154, A0A3F2Y1D1, A0A3F2Y8H5 -> Mixed, incl. Dual specificity phosphatase, catalytic domain, and Ribosomal large subunit binding
A0A3F2XWE3, A0A3F2XWE7, A0A3F2XXC5, A0A3F2XXM6, A0A3F2XXQ8, A0A3F2XYE5, A0A3F2XZ27, A0A3F2XZ41, A0A3F2XZ83, A0A3F2XZ85, A0A3F2XZI4, A0A3F2XZK3, A0A3F2XZS3, A0A3F2Y057, A0A3F2Y0C9, RRT14, A0A3F2Y0Q6, A0A3F2Y157, A0A3F2Y199, A0A3F2Y1A2, A0A3F2Y1P3, A0A3F2Y1S4, A0A3F2Y2G4, A0A3F2Y2J1, A0A3F2Y392, A0A3F2Y394, NAT10, A0A3F2Y4F6, A0A3F2Y4H9, A0A3F2Y4L1, A0A3F2Y4U3, A0A3F2Y4X4, A0A3F2Y4Z7, A0A3F2Y531, A0A3F2Y5I8, A0A3F2Y5S1, A0A3F2Y5V5, A0A3F2Y666, A0A3F2Y680, A0A3F2Y6T3, A0A3F2Y708, A0A3F2Y744, A0A3F2Y788, A0A3F2Y7I9, A0A3F2Y7M5, A0A3F2Y815, A0A3F2Y8B7, A0A3F2Y8C4, A0A3F2Y8G5, A0A3F2Y8V7, A0A3F2Y9E9, A0A3F2Y9I6, A0A3F2Y9J7, A0A3F2Y9U1, A0A3F2Y9Y1, A0A3F2YA47 -> Small-subunit processome, and Nuclear ncRNA surveillance
A0A3F2XWE3, A0A3F2XWE7, A0A3F2XXC5, A0A3F2XXQ8, A0A3F2XYE5, A0A3F2XZ27, A0A3F2XZ41, A0A3F2XZ83, A0A3F2XZK3, A0A3F2XZS3, A0A3F2Y057, A0A3F2Y0C9, A0A3F2Y0Q6, A0A3F2Y157, A0A3F2Y199, A0A3F2Y1A2, A0A3F2Y1P3, A0A3F2Y1S4, A0A3F2Y2G4, A0A3F2Y2J1, A0A3F2Y392, A0A3F2Y394, NAT10, A0A3F2Y4U3, A0A3F2Y4Z7, A0A3F2Y531, A0A3F2Y5I8, A0A3F2Y5S1, A0A3F2Y5V5, A0A3F2Y666, A0A3F2Y6T3, A0A3F2Y708, A0A3F2Y744, A0A3F2Y788, A0A3F2Y7I9, A0A3F2Y7M5, A0A3F2Y815, A0A3F2Y8B7, A0A3F2Y8C4, A0A3F2Y8G5, A0A3F2Y8V7, A0A3F2Y9E9, A0A3F2Y9I6, A0A3F2Y9U1, A0A3F2Y9Y1, A0A3F2YA47 -> Small-subunit processome, and Nuclear ncRNA surveillance
A0A3F2XWE7, A0A3F2XXC5, A0A3F2XXQ8, A0A3F2XYE5, A0A3F2XZ27, A0A3F2XZ41, A0A3F2Y057, A0A3F2Y0C9, A0A3F2Y0Q6, A0A3F2Y157, A0A3F2Y199, A0A3F2Y1P3, A0A3F2Y2G4, A0A3F2Y2J1, A0A3F2Y394, NAT10, A0A3F2Y4U3, A0A3F2Y4Z7, A0A3F2Y5I8, A0A3F2Y5S1, A0A3F2Y6T3, A0A3F2Y708, A0A3F2Y7I9, A0A3F2Y7M5, A0A3F2Y815, A0A3F2Y8C4, A0A3F2Y8G5, A0A3F2Y8V7, A0A3F2Y9Y1, A0A3F2YA47 -> Small-subunit processome
A0A3F2XXC5, A0A3F2XXQ8, A0A3F2XYE5, A0A3F2XZ27, A0A3F2XZ41, A0A3F2Y057, A0A3F2Y0C9, A0A3F2Y199, A0A3F2Y1P3, A0A3F2Y2G4, A0A3F2Y2J1, A0A3F2Y394, NAT10, A0A3F2Y4U3, A0A3F2Y4Z7, A0A3F2Y5I8, A0A3F2Y5S1, A0A3F2Y6T3, A0A3F2Y7I9, A0A3F2Y7M5, A0A3F2Y815, A0A3F2Y8C4, A0A3F2Y8G5, A0A3F2Y8V7, A0A3F2Y9Y1 -> Small-subunit processome
A0A3F2XXC5, A0A3F2XYE5, A0A3F2XZ27, A0A3F2XZ41, A0A3F2Y057, A0A3F2Y0C9, A0A3F2Y1P3, A0A3F2Y2G4, A0A3F2Y2J1, A0A3F2Y394, A0A3F2Y4U3, A0A3F2Y4Z7, A0A3F2Y6T3, A0A3F2Y7M5, A0A3F2Y815, A0A3F2Y8C4, A0A3F2Y8G5, A0A3F2Y9Y1 -> Endonucleolytic cleavage in 5-ETS of tricistronic rRNA transcript (SSU-rRNA, 5.8S rRNA, LSU-rRNA), and Small-subunit processome
A0A3F2XYE5, A0A3F2XZ27, A0A3F2XZ41, A0A3F2Y2G4, A0A3F2Y2J1, A0A3F2Y394, A0A3F2Y4U3, A0A3F2Y4Z7, A0A3F2Y6T3, A0A3F2Y8C4, A0A3F2Y9Y1 -> Endonucleolytic cleavage to generate mature 5-end of SSU-rRNA from (SSU-rRNA, 5.8S rRNA, LSU-rRNA), and CURI complex
